# Mycolic acid biosynthesis - Mariniplasma anaerobium
KEGG pathway manr00074
Organism: Mariniplasma anaerobium (Prokaryotes > Bacteria > Mycoplasmatota > Mariniplasma)
Projected from a reference pathway through KEGG orthologs, so not all of it need apply to this organism.
Class: Metabolism > Lipid metabolism

Mycolic acids are alpha-alkyl, beta-hydroxy long-chain fatty acids, which are essential components of the cell walls of mycobacteria and related bacteria such as Nocardia and Rhodococcus. The structures of mycolic acids are composed of a meromycolic chain and an alpha-branch. Functional groups and carbon chain lengths vary depending on the genus, species and strain levels of bacteria. Corynebacteria also synthesize mycolic acids, called corynomycolic acids, which are shorter and less modified than mycobacterial mycolic acids. In mycobacteria, the biosynthetic pathway starts with de novo synthesis and elongation of fatty acids by FAS I and FAS II, respectively. FAS II products undergo further elongation, desaturation and modification to produce meromycolic acids, while carboxylation of very-long-chain acyl-CoA further elongated by FAS I yields carboxyacyl-CoA (alpha-branch). Mycolic beta-ketoester formed by condensation of the activated meromycolic chain and the carboxylated acyl chain, upon reduction, leads to the mature mycolate, TMM (trehalose monomycolate). Mycolyltransferase (Ag85) then catalyzes the transfer of a mycolate from TMM to the cell wall arabinogalactan and to other TMMs to form mAGP and TDM (trehalose dimycolate), respectively.

Reactions
Malonyl-CoA + Acyl-carrier protein => Malonyl-[acyl-carrier protein]. Malonyl-CoA + Acyl-carrier protein <=> CoA + Malonyl-[acyl-carrier protein] (R01626, EC 2.3.1.39). Catalysed by [acyl-carrier-protein] S-malonyltransferase: fabD (MPAN_011930).
Apo-[acyl-carrier protein] => Acyl-carrier protein. CoA + Apo-[acyl-carrier protein] <=> Adenosine 3',5'-bisphosphate + Acyl-carrier protein (R01625, EC 2.7.8.7). Catalysed by holo-[acyl-carrier protein] synthase: acpS (MPAN_000610).

Other genes on the map
acpP (MPAN_013200): acyl carrier protein [K02078]
